Tetrahydrofolate biosynthesis in Methanosarcina acetivorans C2A

Class: Cofactor biosynthesis. Proteins placed by automatic annotation (unreviewed entries).

Sub-pathway: 2-amino-4-hydroxy-6-hydroxymethyl-7,8-dihydropteridine diphosphate from 7,8-dihydroneopterin triphosphate
Step 3 of 4: dihydroneopterin aldolase (EC 4.1.2.25). Genes: mptD (MA_0117, Q8TUF0)
  7,8-dihydroneopterin = 6-hydroxymethyl-7,8-dihydropterin + glycolaldehyde [RHEA:10540]
Step 4 of 4: 2-amino-4-hydroxy-6-hydroxymethyldihydropteridine diphosphokinase (EC 2.7.6.3). Genes: mptE (MA_2430, Q8TN63)
  6-hydroxymethyl-7,8-dihydropterin + ATP = (7,8-dihydropterin-6-yl)methyl diphosphate + AMP + H(+) [RHEA:11412]
